Oryzalide A biosynthesis

Organism: Pinus taeda
Source: Plant Reactome R-PTA-9610720; GO: diterpene phytoalexin biosynthetic process (GO:0051502)

Inferred computationally, by protein orthology, from the curated rice pathway; names of forms and residue numbers follow that pathway's proteins.

Part of: Secondary metabolism

Steps in order:

Step 1: ent-isokaurene biosynthesis
ent-copalyl diphosphate => diphosphate + ent-isokaurene
Takes place in: plastid stroma
Enzyme or catalyst: PITA_000012766-RA, ent-isokaurene synthase activity
Where:
  ent-copalyl diphosphate = 5beta,9alpha,10alpha-labda-8(20),13-dien-15-yl diphosphate
Next: step 2

Step 2: ent-2alpha-hydroxyisokaurene biosynthesis
NADPH + O2 + ent-isokaurene => H2O + NADP+ + ent-2α-hydroxyisokaurene
Takes place in: plastid stroma
Enzyme or catalyst: PITA_000044847-RA [plastid membrane], ent-isokaurene C2-hydroxylase activity (EC 1.14.14.76)
Where:
  ent-2α-hydroxyisokaurene = 2beta-hydroxy-ent-isokaurene

Genes (2): PITA_000012766-RA, PITA_000044847-RA